# Ascorbate and aldarate metabolism - Amphiura filiformis
KEGG pathway afil00053
Organism: Amphiura filiformis (Eukaryotes > Animals > other Deuterostomes > Echinoderms)
Genes are placed on KEGG's reference pathway by orthology. The organism may not use every step.
Only part of this genome's gene assignments is listed here.
Class: Metabolism > Carbohydrate metabolism

Ascorbate biosynthesis, animals, glucose-1P => ascorbate (module M00129, complete in this genome)
1. D-Glucose 1-phosphate => UDP-glucose. UTP + D-Glucose 1-phosphate <=> Diphosphate + UDP-glucose (R00289, EC 2.7.7.9). Catalysed by UTP--glucose-1-phosphate uridylyltransferase: 140152515.
2. UDP-glucose => UDP-glucuronate. UDP-glucose + H2O + 2 NAD+ <=> UDP-glucuronate + 2 NADH + 2 H+ (R00286, EC 1.1.1.22). Catalysed by UDPglucose 6-dehydrogenase: 140171347.
3. UDP-glucuronate <=> beta-D-Glucuronoside. UDP-glucuronate + ROH <=> UDP + beta-D-Glucuronoside (R01383, EC 2.4.1.17). Catalysed by glucuronosyltransferase: 140135758, 140136208, 140136465, 140136468, 140136953, 140139697, 140144445, 140146441, 140146446, 140152228, 140152573, 140153204, 140153205, 140157437, 140163153, 140163154, 140166564, 140169649, 140171226, 140172504, 140172505, 140172643, 140172645.
4. beta-D-Glucuronoside => D-Glucuronate. H2O + beta-D-Glucuronoside <=> D-Glucuronate + Alcohol (R01478, EC 3.2.1.31). Catalysed by beta-glucuronidase: 140155880.
5. D-Glucuronate <=> L-Gulonate. L-Gulonate + NADP+ <=> D-Glucuronate + NADPH + H+ (R01481, EC 1.1.1.2). Catalysed by alcohol dehydrogenase (NADP+): 140135888.
6. L-Gulonate <=> L-Gulono-1,4-lactone. L-Gulono-1,4-lactone + H2O <=> L-Gulonate (R02933, EC 3.1.1.17). Catalysed by gluconolactonase: 140169436.
7. L-Gulono-1,4-lactone => Ascorbate. L-Gulono-1,4-lactone + Oxygen <=> L-xylo-Hexulonolactone + Hydrogen peroxide (R03184, EC 1.1.3.8). Catalysed by L-gulonolactone oxidase: 140166272, 140166273. Then: Ascorbate <=> L-xylo-Hexulonolactone (R00647). Non-enzymatic. Alternatively: L-Gulono-1,4-lactone + Oxygen <=> Ascorbate + Hydrogen peroxide (R10053, EC 1.1.3.8). Catalysed by L-gulonolactone oxidase: 140166272, 140166273.

UDP-GlcA biosynthesis, myo-inositol => GlcA => UDP-GlcA (module M00994, partly present)
1. myo-Inositol => D-Glucuronate. myo-Inositol + Oxygen <=> D-Glucuronate + H2O (R01184, EC 1.13.99.1). Catalysed by inositol oxygenase: 140154215.
2. D-Glucuronate <=> D-Glucuronate 1-phosphate. ATP + D-Glucuronate <=> ADP + D-Glucuronate 1-phosphate (R01476, EC 2.7.1.43). Catalysed by glucuronokinase: 140170193.
3. D-Glucuronate 1-phosphate => UDP-glucuronate. Reaction R01381.

Further reactions
L-Galactose => L-Galactono-1,4-lactone. L-Galactose + NAD+ <=> L-Galactono-1,4-lactone + NADH + H+ (R07675, EC 1.1.1.122). Catalysed by D-threo-aldose 1-dehydrogenase: 140165645.
UDP-glucuronate => D-Glucuronate. UDP-glucuronate + H2O <=> UDP + D-Glucuronate (R08615, EC 2.4.1.17). Catalysed by glucuronosyltransferase: 140135758, 140136208, 140136465, 140136468, 140136953, 140139697, 140144445, 140146441, 140146446, 140152228, 140152573, 140153204, 140153205, 140157437, 140163153, 140163154, 140166564, 140169649, 140171226, 140172504, 140172505, 140172643, 140172645.
D-Glucuronolactone <=> D-Glucarate. D-Glucuronolactone + NAD+ + 2 H2O <=> D-Glucarate + NADH + H+ (R02957, EC 1.2.1.3). Catalysed by aldehyde dehydrogenase (NAD+): 140137791, 140165712; aldehyde dehydrogenase family 9 member A1: 140166571; aldehyde dehydrogenase family 7 member A1: 140171901.
2,5-Dioxopentanoate <=> 2-Oxoglutarate. 2,5-Dioxopentanoate + NADP+ + H2O <=> 2-Oxoglutarate + NADPH + H+ (R00264, EC 1.2.1.3). Catalysed by aldehyde dehydrogenase (NAD+): 140137791, 140165712.

Modules complete in this genome
Ascorbate biosynthesis, animals, glucose-1P => ascorbate (M00129)
